Organism: Sorghum bicolor

Inferred computationally, by protein orthology, from the curated rice pathway; names of forms and residue numbers follow that pathway's proteins.

Steps in order:

1. epsilon-ring hydroxylase
Reaction: epsilon-carotene + O2 + hydrogen donor -> epsilon,epsilon-carotene-3-diol + H2O + hydrogen acceptor
Takes place in: cytosol
Enzyme or catalyst: LOC8058776
Leads to: step 2

2. epsilon-ring hydroxylase
Reaction: epsilon,epsilon-carotene-3-diol + O2 + hydrogen donor -> lactucaxanthin + H2O + hydrogen acceptor
Takes place in: cytosol
Enzyme or catalyst: LOC8058776

Participating genes (1): LOC8058776

These steps make up the pathway: Lactucaxanthin biosynthesis
Plant Reactome R-SBI-1119492; GO: xanthophyll biosynthetic process (GO:0016123)

Part of: Secondary metabolism